Organism: Glycine max
Source: MapMan bin assignment (MapMan store resource 533)

Genes assigned to this bin (2):
- LOC100499795 (20S proteasome beta subunit)
- LOC100527174 (thr-endopeptidase)

MapMan bin: Protein homeostasis > ubiquitin-proteasome system > 26S proteasome > 20S core particle > beta-type components > component beta type-7
Identifier: 19.2.5.1.2.7
Parent bin: Protein homeostasis > ubiquitin-proteasome system > 26S proteasome > 20S core particle > beta-type components
